Vesicle trafficking > post-Golgi trafficking > vacuolar protein sorting > lytic vacuole sorting receptor (VSR)
Citrus clementina, MapMan bin assignment (PLAZA 5.0)

Identifier: 22.3.3.1
Parent bin: Vesicle trafficking > post-Golgi trafficking > vacuolar protein sorting

Genes assigned to this bin (3):
- LOC18035656 (vacuolar-sorting receptor 3)
- LOC18039215 (vacuolar-sorting receptor 1)
- LOC18051467 (vacuolar-sorting receptor 7)
